Carbohydrate metabolism > nucleotide sugar biosynthesis > GDP-L-fucose biosynthesis > de novo biosynthesis > GDP-L-fucose synthase
Asparagus officinalis, MapMan bin assignment (PLAZA 5.0)

Identifier: 3.13.2.1.2
Parent bin: Carbohydrate metabolism > nucleotide sugar biosynthesis > GDP-L-fucose biosynthesis > de novo biosynthesis

Genes assigned to this bin (1):
- evm.TU.AsparagusV1_05.3433.V1.1
